Organism: Prasinoderma coloniale
Source: MapMan bin assignment (PLAZA 5.0)

Protein complex (2):
PRCOL_00002888, PRCOL_00000486

Protein (1):
PRCOL_00001815

MapMan bin: Multi-process regulation > SnRK1-kinase regulatory system
Identifier: 27.3
Parent bin: Multi-process regulation
Child terms with annotated genes: Multi-process regulation > SnRK1-kinase regulatory system > SnRK1 protein kinase complex (2); Multi-process regulation > SnRK1-kinase regulatory system > SnRK1-activating protein kinase (GRIK) (1)
